Purine metabolism - Pseudomonas monteilii SB3078
KEGG pathway pmon00230
Organism: Pseudomonas monteilii SB3078 (Prokaryotes > Bacteria > other Gammaproteobacteria > Pseudomonas)
Derived from the reference map by orthology, which does not show that the pathway is active here.
Class: Metabolism > Nucleotide metabolism

De novo purine biosynthesis, PRPP + glutamine => IMP (module M00048, complete in this genome)
Step 1: 5-Phospho-alpha-D-ribose 1-diphosphate + L-Glutamine => 5-Phosphoribosylamine. 5-Phosphoribosylamine + Diphosphate + L-Glutamate <=> L-Glutamine + 5-Phospho-alpha-D-ribose 1-diphosphate + H2O (R01072, EC 2.4.2.14). Catalysed by amidophosphoribosyltransferase: X969_05940.
Step 2: 5-Phosphoribosylamine => 5'-Phosphoribosylglycinamide. ATP + 5-Phosphoribosylamine + Glycine <=> ADP + Orthophosphate + 5'-Phosphoribosylglycinamide (R04144, EC 6.3.4.13). Catalysed by phosphoribosylamine---glycine ligase: X969_23010.
Step 3: 5'-Phosphoribosylglycinamide => 5'-Phosphoribosyl-N-formylglycinamide. 10-Formyltetrahydrofolate + 5'-Phosphoribosylglycinamide <=> Tetrahydrofolate + 5'-Phosphoribosyl-N-formylglycinamide (R04325, EC 2.1.2.2). Catalysed by phosphoribosylglycinamide formyltransferase 1: purN (X969_04435). Alternatively: Formate + ATP + 5'-Phosphoribosylglycinamide <=> ADP + Orthophosphate + 5'-Phosphoribosyl-N-formylglycinamide (R06974, EC 6.3.1.21). Catalysed by phosphoribosylglycinamide formyltransferase 2: purT (X969_03700).
Step 4: 5'-Phosphoribosyl-N-formylglycinamide => 2-(Formamido)-N1-(5'-phosphoribosyl)acetamidine. ATP + 5'-Phosphoribosyl-N-formylglycinamide + L-Glutamine + H2O <=> ADP + Orthophosphate + 2-(Formamido)-N1-(5'-phosphoribosyl)acetamidine + L-Glutamate (R04463, EC 6.3.5.3). Catalysed by phosphoribosylformylglycinamidine synthase: X969_03560.
Step 5: 2-(Formamido)-N1-(5'-phosphoribosyl)acetamidine => Aminoimidazole ribotide. ATP + 2-(Formamido)-N1-(5'-phosphoribosyl)acetamidine <=> ADP + Orthophosphate + Aminoimidazole ribotide (R04208, EC 6.3.3.1). Catalysed by phosphoribosylformylglycinamidine cyclo-ligase: X969_04440.
Step 6: Aminoimidazole ribotide => 5-Carboxyamino-1-(5-phospho-D-ribosyl)imidazole. ATP + Aminoimidazole ribotide + HCO3- <=> ADP + Orthophosphate + 5-Carboxyamino-1-(5-phospho-D-ribosyl)imidazole (R07404, EC 6.3.4.18). Catalysed by 5-(carboxyamino)imidazole ribonucleotide synthase: X969_25625.
Step 7: 5-Carboxyamino-1-(5-phospho-D-ribosyl)imidazole <=> 1-(5-Phospho-D-ribosyl)-5-amino-4-imidazolecarboxylate (R07405, EC 5.4.99.18). Catalysed by 5-(carboxyamino)imidazole ribonucleotide mutase: X969_25630.
Step 8: 1-(5-Phospho-D-ribosyl)-5-amino-4-imidazolecarboxylate <=> 1-(5'-Phosphoribosyl)-5-amino-4-(N-succinocarboxamide)-imidazole. ATP + 1-(5-Phospho-D-ribosyl)-5-amino-4-imidazolecarboxylate + L-Aspartate <=> ADP + Orthophosphate + 1-(5'-Phosphoribosyl)-5-amino-4-(N-succinocarboxamide)-imidazole (R04591, EC 6.3.2.6). Catalysed by phosphoribosylaminoimidazole-succinocarboxamide synthase: X969_19430.
Step 9: 1-(5'-Phosphoribosyl)-5-amino-4-(N-succinocarboxamide)-imidazole <=> 1-(5'-Phosphoribosyl)-5-amino-4-imidazolecarboxamide. 1-(5'-Phosphoribosyl)-5-amino-4-(N-succinocarboxamide)-imidazole <=> Fumarate + 1-(5'-Phosphoribosyl)-5-amino-4-imidazolecarboxamide (R04559, EC 4.3.2.2). Catalysed by adenylosuccinate lyase: X969_16325.
Step 10: 1-(5'-Phosphoribosyl)-5-amino-4-imidazolecarboxamide => 1-(5'-Phosphoribosyl)-5-formamido-4-imidazolecarboxamide. 10-Formyltetrahydrofolate + 1-(5'-Phosphoribosyl)-5-amino-4-imidazolecarboxamide <=> Tetrahydrofolate + 1-(5'-Phosphoribosyl)-5-formamido-4-imidazolecarboxamide (R04560, EC 2.1.2.3). Catalysed by phosphoribosylaminoimidazolecarboxamide formyltransferase / IMP cyclohydrolase: purH (X969_23005).
Step 11: 1-(5'-Phosphoribosyl)-5-formamido-4-imidazolecarboxamide <=> IMP. IMP + H2O <=> 1-(5'-Phosphoribosyl)-5-formamido-4-imidazolecarboxamide (R01127, EC 3.5.4.10). Catalysed by phosphoribosylaminoimidazolecarboxamide formyltransferase / IMP cyclohydrolase: purH.

Adenine ribonucleotide degradation, AMP => Urate (module M00958, complete in this genome)
Step 1: AMP => IMP. Reaction R00181. No gene is listed for this step.
Step 2: IMP => Inosine. IMP + H2O <=> Inosine + Orthophosphate (R01126, EC 3.1.3.5, 3.1.3.-). Catalysed by 5'-nucleotidase: X969_08630; 5'/3'-nucleotidase: X969_04245; GMP/IMP 5'-nucleotidase: X969_27480.
Step 3: From the substrate of step 1: AMP => Adenosine. AMP + H2O <=> Adenosine + Orthophosphate (R00183, EC 3.1.3.5). Catalysed by 5'-nucleotidase: X969_08630; 5'/3'-nucleotidase: X969_04245.
Step 4: Adenosine => Inosine. Adenosine + H2O <=> Inosine + Ammonia (R01560, EC 3.5.4.4). Catalysed by purine-nucleoside/S-methyl-5'-thioadenosine phosphorylase / adenosine deaminase: X969_01530.
Step 5: Inosine <=> Hypoxanthine. Inosine + Orthophosphate <=> Hypoxanthine + alpha-D-Ribose 1-phosphate (R01863, EC 2.4.2.1). Catalysed by purine-nucleoside/S-methyl-5'-thioadenosine phosphorylase / adenosine deaminase: X969_01530; purine/pyrimidine-nucleoside phosphorylase: X969_17445.
Step 6: Hypoxanthine => Xanthine. Hypoxanthine + NAD+ + H2O <=> Xanthine + NADH + H+ (R01768, EC 1.17.1.4). Catalysed by xanthine dehydrogenase YagR molybdenum-binding subunit: X969_10440; xanthine dehydrogenase YagS FAD-binding subunit: X969_10445; xanthine dehydrogenase small subunit: X969_17650; xanthine dehydrogenase large subunit: X969_17655; xanthine dehydrogenase YagT iron-sulfur-binding subunit: X969_10450.
Step 7: Xanthine => Urate. Xanthine + NAD+ + H2O <=> Urate + NADH + H+ (R02103, EC 1.17.1.4). Catalysed by xanthine dehydrogenase YagR molybdenum-binding subunit: X969_10440; xanthine dehydrogenase YagS FAD-binding subunit: X969_10445; xanthine dehydrogenase small subunit: X969_17650; xanthine dehydrogenase large subunit: X969_17655; xanthine dehydrogenase YagT iron-sulfur-binding subunit: X969_10450.

Guanine ribonucleotide biosynthesis, IMP => GDP,GTP (module M00050, complete in this genome)
Step 1: IMP => Xanthosine 5'-phosphate. IMP + NAD+ + H2O <=> Xanthosine 5'-phosphate + NADH + H+ (R01130, EC 1.1.1.205). Catalysed by IMP dehydrogenase: X969_03520.
Step 2: Xanthosine 5'-phosphate => GMP. ATP + Xanthosine 5'-phosphate + Ammonia <=> AMP + Diphosphate + GMP (R01230, EC 6.3.5.2). Catalysed by GMP synthase (glutamine-hydrolysing): X969_10240, guaA (X969_03525). Alternatively: ATP + Xanthosine 5'-phosphate + L-Glutamine + H2O <=> AMP + Diphosphate + GMP + L-Glutamate (R01231, EC 6.3.5.2). Catalysed by GMP synthase (glutamine-hydrolysing): X969_10240, guaA.
Step 3: GMP <=> GDP. ATP + GMP <=> ADP + GDP (R00332, EC 2.7.4.8). Catalysed by guanylate kinase: X969_25425.
Step 4: GDP <=> GTP. ATP + GDP <=> ADP + GTP (R00330, EC 2.7.4.6). Catalysed by nucleoside-diphosphate kinase: X969_02820.

Adenine ribonucleotide biosynthesis, IMP => ADP,ATP (module M00049, complete in this genome)
Step 1: IMP => N6-(1,2-Dicarboxyethyl)-AMP. GTP + IMP + L-Aspartate <=> GDP + Orthophosphate + N6-(1,2-Dicarboxyethyl)-AMP (R01135, EC 6.3.4.4). Catalysed by adenylosuccinate synthase: X969_23370.
Step 2: N6-(1,2-Dicarboxyethyl)-AMP => AMP. N6-(1,2-Dicarboxyethyl)-AMP <=> Fumarate + AMP (R01083, EC 4.3.2.2). Catalysed by adenylosuccinate lyase: X969_16325.
Step 3: AMP <=> ADP. ATP + AMP <=> 2 ADP (R00127, EC 2.7.4.3). Catalysed by adenylate kinase: X969_03950.
Step 4: ADP <=> ATP. ATP + NDP <=> ADP + Nucleoside triphosphate (R00331, EC 2.7.4.6). Catalysed by nucleoside-diphosphate kinase: X969_02820.

Deoxyribonucleotide biosynthesis, ADP/GDP/CDP/UDP => dATP/dGTP/dCTP/dUTP (module M00053, complete in this genome)
Step 1: ADP => dADP. dADP + Thioredoxin disulfide + H2O <=> Thioredoxin + ADP (R02017, EC 1.17.4.1). Catalysed by ribonucleoside-diphosphate reductase alpha chain: X969_19750; ribonucleoside-diphosphate reductase beta chain: X969_19755.
Step 2: dADP <=> dATP. ATP + dADP <=> ADP + dATP (R01137, EC 2.7.4.6). Catalysed by nucleoside-diphosphate kinase: X969_02820.
Step 3: New starting compound: GDP => dGDP. dGDP + Thioredoxin disulfide + H2O <=> GDP + Thioredoxin (R02019, EC 1.17.4.1). Catalysed by ribonucleoside-diphosphate reductase alpha chain: X969_19750; ribonucleoside-diphosphate reductase beta chain: X969_19755.
Step 4: dGDP <=> dGTP. ATP + dGDP <=> ADP + dGTP (R01857, EC 2.7.4.6). Catalysed by nucleoside-diphosphate kinase: X969_02820.
Step 5: New starting compound: CDP => dCDP. dCDP + Thioredoxin disulfide + H2O <=> Thioredoxin + CDP (R02024, EC 1.17.4.1). Catalysed by ribonucleoside-diphosphate reductase alpha chain: X969_19750; ribonucleoside-diphosphate reductase beta chain: X969_19755.
Step 6: dCDP => dCTP. ATP + dCDP <=> ADP + dCTP (R02326, EC 2.7.4.6). Catalysed by nucleoside-diphosphate kinase: X969_02820.
Step 7: New starting compound: UDP => dUDP. dUDP + Thioredoxin disulfide + H2O <=> Thioredoxin + UDP (R02018, EC 1.17.4.1). Catalysed by ribonucleoside-diphosphate reductase alpha chain: X969_19750; ribonucleoside-diphosphate reductase beta chain: X969_19755.
Step 8: dUDP => dUTP. ATP + dUDP <=> ADP + dUTP (R02331, EC 2.7.4.6). Catalysed by nucleoside-diphosphate kinase: X969_02820.

Guanine ribonucleotide degradation, GMP => Urate (module M00959, complete in this genome)
Step 1: GMP => Guanosine. GMP + H2O <=> Guanosine + Orthophosphate (R01227, EC 3.1.3.5, 3.1.3.-). Catalysed by 5'-nucleotidase: X969_08630; 5'/3'-nucleotidase: X969_04245; GMP/IMP 5'-nucleotidase: X969_27480.
Step 2: Guanosine <=> Guanine. Guanosine + Orthophosphate <=> Guanine + alpha-D-Ribose 1-phosphate (R02147, EC 2.4.2.1). Catalysed by purine-nucleoside/S-methyl-5'-thioadenosine phosphorylase / adenosine deaminase: X969_01530; purine/pyrimidine-nucleoside phosphorylase: X969_17445.
Step 3: Guanine => Xanthine. Guanine + H2O <=> Xanthine + Ammonia (R01676, EC 3.5.4.3). Catalysed by guanine deaminase: X969_17665.
Step 4: Xanthine => Urate. Reaction R02103 (X969_10440, X969_10445, X969_17650, X969_17655, X969_10450), as in step 7 of module M00958.

Purine degradation, xanthine => urea (module M00546, partly present)
Step 1: Xanthine => Urate. Reaction R02103 (X969_10440, X969_10445, X969_17650, X969_17655, X969_10450), as in step 7 of module M00958.
Step 2: Urate => 5-Hydroxyisourate. Reaction R02106 or R09514. No gene is listed for this step.
Step 3: 5-Hydroxyisourate => 5-Hydroxy-2-oxo-4-ureido-2,5-dihydro-1H-imidazole-5-carboxylate. 5-Hydroxyisourate + H2O <=> 5-Hydroxy-2-oxo-4-ureido-2,5-dihydro-1H-imidazole-5-carboxylate (R06601, EC 3.5.2.17). Catalysed by 5-hydroxyisourate hydrolase: X969_17690.
Step 4: 5-Hydroxy-2-oxo-4-ureido-2,5-dihydro-1H-imidazole-5-carboxylate => (S)-Allantoin. 5-Hydroxy-2-oxo-4-ureido-2,5-dihydro-1H-imidazole-5-carboxylate <=> (S)-Allantoin + CO2 (R06604, EC 4.1.1.97). Catalysed by 2-oxo-4-hydroxy-4-carboxy-5-ureidoimidazoline decarboxylase: X969_17700.
Step 5: (S)-Allantoin <=> Allantoate. (S)-Allantoin + H2O <=> Allantoate (R02425, EC 3.5.2.5). Catalysed by allantoinase: X969_06750, X969_17695.
Step 6: Allantoate <=> Urea. Reaction R02422. No gene is listed for this step.

Further reactions
- D-Ribose 5-phosphate => 5-Phospho-alpha-D-ribose 1-diphosphate. ATP + D-Ribose 5-phosphate <=> AMP + 5-Phospho-alpha-D-ribose 1-diphosphate (R01049, EC 2.7.6.1). Catalysed by ribose-phosphate pyrophosphokinase: X969_02115, X969_10110.
- 1-(5'-Phosphoribosyl)-5-amino-4-imidazolecarboxamide <=> 5-Amino-4-imidazolecarboxyamide. 1-(5'-Phosphoribosyl)-5-amino-4-imidazolecarboxamide + Diphosphate <=> 5-Amino-4-imidazolecarboxyamide + 5-Phospho-alpha-D-ribose 1-diphosphate (R04378, EC 2.4.2.7). Catalysed by adenine phosphoribosyltransferase: X969_17530.
- AMP => Adenine. AMP + H2O <=> Adenine + D-Ribose 5-phosphate (R00182, EC 3.2.2.4). Catalysed by AMP nucleosidase: X969_22780; pyrimidine/purine-5'-nucleotide nucleosidase: X969_15210.
- Adenine => Hypoxanthine. Adenine + H2O <=> Hypoxanthine + Ammonia (R01244, EC 3.5.4.2). Catalysed by adenine deaminase: X969_01385.
- Hypoxanthine => IMP. IMP + Diphosphate <=> Hypoxanthine + 5-Phospho-alpha-D-ribose 1-diphosphate (R01132, EC 2.4.2.8). Catalysed by hypoxanthine phosphoribosyltransferase: X969_02250.
- dAMP <=> dADP. ATP + dAMP <=> ADP + dADP (R01547, EC 2.7.4.3). Catalysed by adenylate kinase: X969_03950.
- dAMP <=> Deoxyadenosine. dAMP + H2O <=> Deoxyadenosine + Orthophosphate (R02088, EC 3.1.3.5). Catalysed by 5'-nucleotidase: X969_08630; 5'/3'-nucleotidase: X969_04245.
- AMP <=> Adenine. AMP + Diphosphate <=> Adenine + 5-Phospho-alpha-D-ribose 1-diphosphate (R00190, EC 2.4.2.7). Catalysed by adenine phosphoribosyltransferase: X969_17530.
- Adenosine <=> Adenine. Adenosine + Orthophosphate <=> Adenine + alpha-D-Ribose 1-phosphate (R01561, EC 2.4.2.1). Catalysed by purine-nucleoside/S-methyl-5'-thioadenosine phosphorylase / adenosine deaminase: X969_01530; purine/pyrimidine-nucleoside phosphorylase: X969_17445.
- Xanthine => Xanthosine 5'-phosphate. Xanthosine 5'-phosphate + Diphosphate <=> Xanthine + 5-Phospho-alpha-D-ribose 1-diphosphate (R02142, EC 2.4.2.22, 2.4.2.8). Catalysed by hypoxanthine phosphoribosyltransferase: X969_02250; xanthine phosphoribosyltransferase: X969_25285.
- Xanthosine 5'-phosphate => Xanthosine. Xanthosine 5'-phosphate + H2O <=> Xanthosine + Orthophosphate (R02719, EC 3.1.3.5). Catalysed by 5'-nucleotidase: X969_08630; 5'/3'-nucleotidase: X969_04245.
- Xanthosine <=> Xanthine. Xanthosine + Orthophosphate <=> Xanthine + alpha-D-Ribose 1-phosphate (R02297, EC 2.4.2.1). Catalysed by purine/pyrimidine-nucleoside phosphorylase: X969_17445.
- (S)-Allantoin <=> (R)(-)-Allantoin (R03925, EC 5.1.99.3). Catalysed by allantoin racemase: X969_17805.
- (S)-Ureidoglycine => (S)-Ureidoglycolate. (S)-Ureidoglycine + H2O <=> (S)-Ureidoglycolate + Ammonia (R05554, EC 3.5.3.26). Catalysed by (S)-ureidoglycine aminohydrolase: X969_14495.
- (S)-Ureidoglycolate <=> Urea + Glyoxylate. (S)-Ureidoglycolate <=> Glyoxylate + Urea (R00776, EC 4.3.2.3). Catalysed by ureidoglycolate lyase: X969_17705.
- Urea => HCO3- + Ammonia. Urea + 2 H2O <=> HCO3- + 2 Ammonia (R13420, EC 3.5.1.5). Catalysed by urease subunit alpha: ureC (X969_11630); urease subunit beta: ureB (X969_11625); urease subunit gamma: ureA (X969_11620).
- Carbamoyl phosphate => HCO3- + Ammonia. ATP + Ammonia + HCO3- <=> ADP + Carbamoyl phosphate + H2O (R00150, EC 2.7.2.2). Catalysed by carbamate kinase: X969_03360.
- P1,P4-Bis(5'-adenosyl)tetraphosphate => ADP. P1,P4-Bis(5'-adenosyl)tetraphosphate + H2O <=> 2 ADP (R00125, EC 3.6.1.41). Catalysed by bis(5'-nucleosyl)-tetraphosphatase (symmetrical): X969_00370.
- ATP => AMP. ATP + H2O <=> AMP + Diphosphate (R00087, EC 3.6.1.9). Catalysed by nucleoside triphosphate diphosphatase: X969_04415.
- ATP => 3',5'-Cyclic AMP. ATP <=> 3',5'-Cyclic AMP + Diphosphate (R00089, EC 4.6.1.1). Catalysed by adenylate cyclase, class 1: X969_25075.
- 3',5'-Cyclic AMP => AMP. 3',5'-Cyclic AMP + H2O <=> AMP (R00191, EC 3.1.4.53). Catalysed by 3',5'-cyclic-AMP phosphodiesterase: X969_23510.
- Guanine => GMP. GMP + Diphosphate <=> Guanine + 5-Phospho-alpha-D-ribose 1-diphosphate (R01229, EC 2.4.2.22, 2.4.2.8). Catalysed by hypoxanthine phosphoribosyltransferase: X969_02250; xanthine phosphoribosyltransferase: X969_25285.
- dGTP => dGMP. dGTP + H2O <=> dGMP + Diphosphate (R01855, EC 3.6.1.-). Catalysed by XTP/dITP diphosphohydrolase: X969_24410.
- dGMP <=> Deoxyguanosine. dGMP + H2O <=> Deoxyguanosine + Orthophosphate (R01968, EC 3.1.3.5). Catalysed by 5'-nucleotidase: X969_08630; 5'/3'-nucleotidase: X969_04245.
- dGMP <=> dGDP. ATP + dGMP <=> ADP + dGDP (R02090, EC 2.7.4.8). Catalysed by guanylate kinase: X969_25425.
- N6-Succino-2-amino-2'-deoxyadenylate => dZMP. N6-Succino-2-amino-2'-deoxyadenylate <=> dZMP + Fumarate (R12851, EC 4.3.2.2). Catalysed by adenylosuccinate lyase: X969_16325.
- dZMP => dZDP. dZMP + ATP <=> dZDP + ADP (R12852, EC 2.7.4.8). Catalysed by guanylate kinase: X969_25425.
- dZDP => dZTP. dZDP + ATP <=> dZTP + ADP (R12853, EC 2.7.4.6). Catalysed by nucleoside-diphosphate kinase: X969_02820.
- dGTP => Deoxyguanosine. dGTP + H2O <=> Deoxyguanosine + Triphosphate (R01856, EC 3.1.5.1). Catalysed by dGTPase: X969_06385.
- GTP => GMP. GTP + H2O <=> GMP + Diphosphate (R00426, EC 3.6.1.9). Catalysed by nucleoside triphosphate diphosphatase: X969_04415.
- GTP => Guanosine 3'-diphosphate 5'-triphosphate. ATP + GTP <=> AMP + Guanosine 3'-diphosphate 5'-triphosphate (R00429, EC 2.7.6.5). Catalysed by GTP pyrophosphokinase: X969_04410; GTP diphosphokinase / guanosine-3',5'-bis(diphosphate) 3'-diphosphatase: X969_25455.
- Guanosine 3'-diphosphate 5'-triphosphate <=> Guanosine 3',5'-bis(diphosphate). Guanosine 3'-diphosphate 5'-triphosphate + H2O <=> Guanosine 3',5'-bis(diphosphate) + Orthophosphate (R03409, EC 3.6.1.11, 3.6.1.40). Catalysed by exopolyphosphatase / guanosine-5'-triphosphate,3'-diphosphate pyrophosphatase: X969_25050.
- Guanosine 3',5'-bis(diphosphate) <=> GDP. Guanosine 3',5'-bis(diphosphate) + H2O <=> GDP + Diphosphate (R00336, EC 3.1.7.2). Catalysed by GTP diphosphokinase / guanosine-3',5'-bis(diphosphate) 3'-diphosphatase: X969_25455.
- GTP => 3',5'-Cyclic GMP. GTP <=> 3',5'-Cyclic GMP + Diphosphate (R00434, EC 4.6.1.1). Catalysed by adenylate cyclase, class 1: X969_25075.
- IDP <=> ITP. ATP + IDP <=> ADP + ITP (R00722, EC 2.7.4.6). Catalysed by nucleoside-diphosphate kinase: X969_02820.
- ITP => IMP. ITP + H2O <=> IMP + Diphosphate (R00720, EC 3.6.1.66). Catalysed by XTP/dITP diphosphohydrolase: X969_24410; nucleoside triphosphate diphosphatase: X969_04415.
- ADP-ribose => D-Ribose 5-phosphate. ADP-ribose + H2O <=> AMP + D-Ribose 5-phosphate (R01054, EC 3.6.1.13, 3.6.1.-). Catalysed by ADP-ribose diphosphatase: X969_23520; ADP compounds hydrolase: X969_27485.
- alpha-D-Ribose 1-phosphate <=> D-Ribose 5-phosphate (R01057, EC 5.4.2.2). Catalysed by phosphoglucomutase: X969_14760; phosphomannomutase / phosphoglucomutase: X969_25390, X969_05015.
- XTP => Xanthosine 5'-phosphate. XTP + H2O <=> Xanthosine 5'-phosphate + Diphosphate (R02720, EC 3.6.1.66). Catalysed by XTP/dITP diphosphohydrolase: X969_24410.
- dIDP <=> dITP. ATP + dIDP <=> ADP + dITP (R03530, EC 2.7.4.6). Catalysed by nucleoside-diphosphate kinase: X969_02820.
- dITP => 2'-Deoxyinosine 5'-phosphate. dITP + H2O <=> 2'-Deoxyinosine 5'-phosphate + Diphosphate (R03531, EC 3.6.1.66). Catalysed by XTP/dITP diphosphohydrolase: X969_24410.
- 3'-AMP => Adenosine. 3'-AMP + H2O <=> Adenosine + Orthophosphate (R01562, EC 3.1.3.6). Catalysed by 5'/3'-nucleotidase: X969_04245.
- Guanosine 3'-phosphate => Guanosine. Guanosine 3'-phosphate + H2O <=> Guanosine + Orthophosphate (R02148, EC 3.1.3.6). Catalysed by 5'/3'-nucleotidase: X969_04245.
- Sulfate => Adenylyl sulfate. ATP + Sulfate <=> Diphosphate + Adenylyl sulfate (R00529, EC 2.7.7.4). Catalysed by bifunctional enzyme CysN/CysC: X969_21605; sulfate adenylyltransferase subunit 2: X969_21610.
- Adenylyl sulfate => 3'-Phosphoadenylyl sulfate. ATP + Adenylyl sulfate <=> ADP + 3'-Phosphoadenylyl sulfate (R00509, EC 2.7.1.25). Catalysed by bifunctional enzyme CysN/CysC: X969_21605.

Modules complete in this genome
- De novo purine biosynthesis, PRPP + glutamine => IMP (M00048)
- Adenine ribonucleotide biosynthesis, IMP => ADP,ATP (M00049)
- Guanine ribonucleotide biosynthesis, IMP => GDP,GTP (M00050)
- Deoxyribonucleotide biosynthesis, ADP/GDP/CDP/UDP => dATP/dGTP/dCTP/dUTP (M00053)
- PRPP biosynthesis, ribose-5P => PRPP (M00005)
- Guanine ribonucleotide degradation, GMP => Urate (M00959)
- Adenine ribonucleotide degradation, AMP => Urate (M00958)
